# Novobiocin biosynthesis - Klebsiella oxytoca KONIH1
KEGG pathway kok00401
Organism: Klebsiella oxytoca KONIH1 (Prokaryotes > Bacteria > Enterobacteria > Klebsiella)
Projected from a reference pathway through KEGG orthologs, so not all of it need apply to this organism.
Class: Metabolism > Biosynthesis of other secondary metabolites

[Reactions]
* L-Tyrosine <=> 3-(4-Hydroxyphenyl)pyruvate. L-Tyrosine + 2-Oxoglutarate <=> 3-(4-Hydroxyphenyl)pyruvate + L-Glutamate (R00734, EC 2.6.1.1, 2.6.1.57, 2.6.1.9). Catalysed by aspartate aminotransferase: KONIH1_10460; aspartate aminotransferase: KONIH1_10180; histidinol-phosphate aminotransferase: KONIH1_19370; aromatic-amino-acid transaminase: KONIH1_01855.
* Prephenate => 3-(4-Hydroxyphenyl)pyruvate. Prephenate + NAD+ <=> 3-(4-Hydroxyphenyl)pyruvate + CO2 + NADH + H+ (R01728, EC 1.3.1.12). Catalysed by chorismate mutase / prephenate dehydrogenase: tyrA (KONIH1_21905).
